Various types of N-glycan biosynthesis - Paramisgurnus dabryanus (large-scale loach)
KEGG pathway pdab00513
Organism: Paramisgurnus dabryanus (large-scale loach) (Eukaryotes > Animals > Fishes > Cypriniformes)
Derived from the reference map by orthology, which does not show that the pathway is active here.
Class: Metabolism > Glycan biosynthesis and metabolism

Reactions
  (Glc)3 (GlcNAc)2 (Man)9 (PP-Dol)1 + Protein asparagine => Dolichyl diphosphate + (Glc)3 (GlcNAc)2 (Man)9 (Asn)1. Protein asparagine + G00008 <=> Dolichyl diphosphate + G00009 (R05976, EC 2.4.99.18). Catalysed by dolichyl-diphosphooligosaccharide---protein glycosyltransferase subunit 4: ost4 (135758805); dolichyl-diphosphooligosaccharide---protein glycosyltransferase: stt3a (135743441), stt3b (135789004); dolichyl-diphosphooligosaccharide---protein glycosyltransferase subunit 1 (ribophorin I): rpn1 (135719167); dolichyl-diphosphooligosaccharide---protein glycosyltransferase subunit 2 (ribophorin II): rpn2 (135747337); dolichyl-diphosphooligosaccharide---protein glycosyltransferase subunit DAD1/OST2: dad1 (135767063); dolichyl-diphosphooligosaccharide---protein glycosyltransferase subunit DDOST/WBP1: ddost (135775541); dolichyl-diphosphooligosaccharide---protein glycosyltransferase subunit MAGT1/TUSC3: tusc3 (135735865), magt1 (135749448); oligosaccharyltransferase complex subunit OSTC: ostc (135778573); transmembrane protein 258: tmem258 (135768249); dolichyl-diphosphooligosaccharide--protein glycosyltransferase subunit KCP2: krtcap2 (135727732), 135743356.
  (GlcNAc)2 (Man)9 (Asn)1 => (GlcNAc)2 (Man)8 (Asn)1. H2O + G00011 <=> D-Mannose + G10694 (R06722, EC 3.2.1.209). Catalysed by endoplasmic reticulum Man9GlcNAc2 1,2-alpha-mannosidase: man1b1a (135721692), man1b1b (135732301).
  (GlcNAc)2 (Man)8 (Asn)1 => (GlcNAc)2 (Man)5 (Asn)1. G10694 + 3 H2O <=> G00012 + 3 D-Mannose (R12479, EC 3.2.1.113). Catalysed by mannosyl-oligosaccharide alpha-1,2-mannosidase: man1a1 (135738286), man1a2 (135782445), 135789243.
  (GlcNAc)2 (Man)5 (Asn)1 => (GlcNAc)3 (Man)5 (Asn)1. UDP-N-acetyl-D-glucosamine + G00012 <=> UDP + G00013 (R05983, EC 2.4.1.101). Catalysed by alpha-1,3-mannosyl-glycoprotein beta-1,2-N-acetylglucosaminyltransferase: mgat1a (135770859), mgat1b (135783285).
  (GlcNAc)3 (Man)5 (Asn)1 => (GlcNAc)3 (Man)3 (Asn)1. G00013 + 2 H2O <=> G00014 + 2 alpha-D-Mannose (R05984, EC 3.2.1.114). Catalysed by alpha-mannosidase II: man2a1 (135774180), man2a2 (135787757).
  (GlcNAc)3 (Man)3 (Asn)1 => (GlcNAc)4 (Man)3 (Asn)1. UDP-N-acetyl-D-glucosamine + G00014 <=> UDP + G00015 (R05985, EC 2.4.1.143). Catalysed by alpha-1,6-mannosyl-glycoprotein beta-1,2-N-acetylglucosaminyltransferase: mgat2 (135738399), 135738454.
  (GlcNAc)4 (Man)3 (Asn)1 => Core fucose. GDP-L-fucose + G00015 <=> GDP + Core fucose (R05988, EC 2.4.1.68). Catalysed by glycoprotein 6-alpha-L-fucosyltransferase: fut8b (135738467), fut8a (135778058).
  Core fucose => (Gal)2 (GlcNAc)4 (LFuc)1 (Man)3 (Asn)1. 2 UDP-D-galactose + Core fucose <=> 2 UDP + G00017 (R05989, EC 2.4.1.38). Catalysed by beta-1,4-galactosyltransferase 1: b4galt1l (135719338), b4galt1 (135735820); beta-1,4-galactosyltransferase 2: b4galt2 (135767011); beta-1,4-galactosyltransferase 3: b4galt3 (135775623), 135789042.
  (GlcNAc)3 (Man)3 (Asn)1 => (GlcNAc)3 (LFuc)1 (Man)3 (Asn)1. GDP-L-fucose + G00014 <=> GDP + G10770 (R09319, EC 2.4.1.68). Catalysed by glycoprotein 6-alpha-L-fucosyltransferase: fut8b, fut8a.
  (Gal)1 (GlcNAc)3 (LFuc)1 (Man)3 (Asn)1 => (Gal)1 (GlcNAc)2 (LFuc)1 (Man)3 (Asn)1. G13057 + H2O <=> N-Acetyl-D-glucosamine + G13058 (R09323, EC 3.2.1.52). Catalysed by hexosaminidase: hexd (135720246), 135734044.
  UDP-N-acetyl-D-glucosamine + N-Acetyl-D-glucosaminyldiphosphodolichol <=> UDP + N,N'-Chitobiosyldiphosphodolichol (R05970, EC 2.4.1.141). Catalysed by beta-1,4-N-acetylglucosaminyltransferase: 135755471, alg13 (135776909); beta-1,4-N-acetylglucosaminyltransferase: alg14 (135740297).
  GDP-D-mannose + N,N'-Chitobiosyldiphosphodolichol <=> GDP + G00003 (R05972, EC 2.4.1.142). Catalysed by beta-1,4-mannosyltransferase: alg1 (135758956).
  GDP-D-mannose + G00003 <=> GDP + G00004 (R05973, EC 2.4.1.132). Catalysed by alpha-1,3/alpha-1,6-mannosyltransferase: alg2 (135727614).
  UDP-N-acetyl-D-glucosamine + G00015 <=> UDP + G00020 (R05987, EC 2.4.1.145). Catalysed by alpha-1,3-mannosylglycoprotein beta-1,4-N-acetylglucosaminyltransferase A/B: 135720577, mgat4b (135749504), mgat4a (135782542).
  G00005 + GDP-D-mannose <=> G10526 + GDP (R06127, EC 2.4.1.131). Catalysed by alpha-1,2-mannosyltransferase: alg11 (135747293).
  G10526 + GDP-D-mannose <=> G00006 + GDP (R06128, EC 2.4.1.131). Catalysed by alpha-1,2-mannosyltransferase: alg11.
  GDP-D-mannose + G00004 <=> GDP + G00005 (R06238, EC 2.4.1.257). Catalysed by alpha-1,3/alpha-1,6-mannosyltransferase: alg2.
  Dolichyl phosphate D-mannose + G00006 <=> Dolichyl phosphate + G10595 (R06258, EC 2.4.1.258). Catalysed by alpha-1,3-mannosyltransferase: alg3 (135744078).
  Dolichyl phosphate D-mannose + G10596 <=> Dolichyl phosphate + G10597 (R06260, EC 2.4.1.260). Catalysed by alpha-1,6-mannosyltransferase: alg12 (135745059).
  Dolichyl phosphate D-mannose + G10597 <=> Dolichyl phosphate + G00007 (R06261, EC 2.4.1.261). Catalysed by alpha-1,2-mannosyltransferase: alg9 (135774208).

Interactions and regulation (reference wiring, genes placed by orthology)
  man1b1a/man1b1b is linked to man1a1/man1a2/135789243 [MAN1A_C] (relation type not given).
  man1a1/man1a2/135789243 [MAN1A_C] is linked to mgat1a/mgat1b (relation type not given).
  mgat1a/mgat1b is linked to man2a1/man2a2 (relation type not given).
  man2a1/man2a2 is linked to mgat2/135738454 [MGAT2] (relation type not given).

Other genes on the map
  st3gal3b (135766661): N-acetyllactosaminide alpha-2,3-sialyltransferase (sialyltransferase 6) [K00781; EC 2.4.3.6]
  st3gal3a (135783204): N-acetyllactosaminide alpha-2,3-sialyltransferase (sialyltransferase 6) [K00781; EC 2.4.3.6]
  b4galnt3b (135773825): beta-1,4-N-acetylgalactosaminyltransferase 3 [K09656; EC 2.4.1.244]
  b4galnt4a (135768288): beta-1,4-N-acetylgalactosaminyltransferase 4 [K09657; EC 2.4.1.244]
  b4galnt4b (135778712): beta-1,4-N-acetylgalactosaminyltransferase 4 [K09657; EC 2.4.1.244]
  chst8 (135739846): carbohydrate 4-sulfotransferase 8 [K09672; EC 2.8.2.-]
  135781434: carbohydrate 4-sulfotransferase 8 [K09672; EC 2.8.2.-]
  hexb (135748575): hexosaminidase [K12373; EC 3.2.1.52]
  hexa (135781590): hexosaminidase [K12373; EC 3.2.1.52]
  mgat4c (135773233): alpha-1,3-mannosylglycoprotein beta-1,4-N-acetylglucosaminyltransferase C [K13748; EC 2.4.1.201, 2.4.1.145]
  135775860: alpha-1,3-mannosylglycoprotein beta-1,4-N-acetylglucosaminyltransferase C [K13748; EC 2.4.1.201, 2.4.1.145]

Modules complete in this genome
  N-glycosylation by oligosaccharyltransferase (M00072)
